# Protein biosynthesis > translation initiation > mRNA loading > eIF4F mRNA unwinding complex > component eIF4G

Organism: Physcomitrium patens
Source: MapMan bin assignment (PLAZA 5.0)

Genes assigned to this bin (2):
- LOC112280367 (uncharacterized LOC112280367)
- LOC112280190 (uncharacterized LOC112280190)

Identifier: 17.4.2.3.2
Parent bin: Protein biosynthesis > translation initiation > mRNA loading > eIF4F mRNA unwinding complex
